Target: Cdk6
Organism: Rattus norvegicus (translated from human by orthology)
Evidence: text mining, prediction, high-throughput screens or automatic expansion of pathway diagrams; not curated as such by hand
Identifier: F1MA87

Text-mined or predicted regulation:
1. Phosphorylation at Tyr13 by Egfr [KEA; PMID 17570479]
2. Phosphorylation at Tyr24 by Npas2 [REACH; PMID 28333141]; Egfr [KEA; PMID 17570479]; Fyn [KEA; PMID 17570479]